1-deoxy-D-xylulose 5-phosphate biosynthesis in Allochromatium warmingii

Class: Metabolic intermediate biosynthesis. Proteins placed by automatic annotation (unreviewed entries).

Sub-pathway: 1-deoxy-D-xylulose 5-phosphate from D-glyceraldehyde 3-phosphate and pyruvate
Step 1 of 1: 1-deoxy-D-xylulose-5-phosphate synthase (EC 2.2.1.7). Genes: dxs (SAMN05421644_13015, A0A1H3H6E5)
  D-glyceraldehyde 3-phosphate + pyruvate + H(+) = 1-deoxy-D-xylulose 5-phosphate + CO2 [RHEA:12605]
